# Porphyrin metabolism - Methanonatronarchaeum sp. AMET-Sl
KEGG pathway meae00860
Organism: Methanonatronarchaeum sp. AMET-Sl (Prokaryotes > Archaea > Methanobacteriota > Methanonatronarchaeum)
Projected from a reference pathway through KEGG orthologs, so not all of it need apply to this organism.
Class: Metabolism > Metabolism of cofactors and vitamins

[Coenzyme F430 biosynthesis, sirohydrochlorin => coenzyme F430 (module M00836, complete in this genome)]
1) Sirohydrochlorin => Nickel-sirohydrochlorin. Sirohydrochlorin + Nickel(2+) <=> Nickel-sirohydrochlorin + 2 H+ (R11626, EC 4.99.1.11). Catalysed by sirohydrochlorin cobalto/nickelchelatase: cfbA (QEN48_05065).
2) Nickel-sirohydrochlorin => Nickel-sirohydrochlorin a,c-diamide. Nickel-sirohydrochlorin + 2 ATP + 2 L-Glutamine + 2 H2O <=> Nickel-sirohydrochlorin a,c-diamide + 2 ADP + 2 L-Glutamate + 2 Orthophosphate (R11627, EC 6.3.5.12). Catalysed by Ni-sirohydrochlorin a,c-diamide synthase: cfbB (QEN48_05085).
3) Nickel-sirohydrochlorin a,c-diamide => 15,17(3)-Seco-F430-17(3)-acid. ATP + Nickel-sirohydrochlorin a,c-diamide + 3 Reduced acceptor + H2O <=> ADP + Orthophosphate + 15,17(3)-Seco-F430-17(3)-acid + 3 Acceptor (R11628, EC 6.3.3.7). Catalysed by Ni-sirohydrochlorin a,c-diamide reductive cyclase subunit CfbC: QEN48_05080; Ni-sirohydrochlorin a,c-diamide reductive cyclase subunit CfbD: cfbD (QEN48_05075).
4) 15,17(3)-Seco-F430-17(3)-acid => Coenzyme F430. 15,17(3)-Seco-F430-17(3)-acid + ATP <=> Coenzyme F430 + ADP + Orthophosphate (R11629, EC 6.4.1.9). Catalysed by coenzyme F430 synthetase: QEN48_05070.

[Heme biosynthesis, archaea, siroheme => heme (module M00847, complete in this genome)]
1) Siroheme => 12,18-Didecarboxysiroheme. Siroheme <=> 12,18-Didecarboxysiroheme + 2 CO2 (R12000, EC 4.1.1.111). Catalysed by siroheme decarboxylase: QEN48_04865, QEN48_04870.
2) 12,18-Didecarboxysiroheme <=> Fe-coproporphyrin III (R12001). Catalysed by Fe-coproporphyrin III synthase: QEN48_04890.
3) Fe-coproporphyrin III => Heme. Fe-coproporphyrin III + 2 S-Adenosyl-L-methionine <=> Heme + 2 CO2 + 2 5'-Deoxyadenosine + 2 L-Methionine (R12002, EC 1.3.98.6). Catalysed by AdoMet-dependent heme synthase: ahbD (QEN48_07745).

[Cobalamin biosynthesis, anaerobic, uroporphyrinogen III => sirohydrochlorin => cobyrinate a,c-diamide (module M00924, partly present)]
1) Uroporphyrinogen III => Precorrin 2. 2 S-Adenosyl-L-methionine + Uroporphyrinogen III <=> 2 S-Adenosyl-L-homocysteine + Precorrin 2 (R03194, EC 2.1.1.107). Catalysed by uroporphyrin-III C-methyltransferase: cobA (QEN48_01005).
2) Precorrin 2 => Sirohydrochlorin. Precorrin 2 + NAD+ <=> Sirohydrochlorin + NADH + H+ (R03947, EC 1.3.1.76). Catalysed by precorrin-2 dehydrogenase: QEN48_04875.
3) Sirohydrochlorin => Cobalt-sirohydrochlorin. Sirohydrochlorin + Cobalt ion <=> Cobalt-sirohydrochlorin + 2 H+ (R05807, EC 4.99.1.3). Catalysed by sirohydrochlorin cobalto/nickelchelatase: cfbA.
4) Cobalt-sirohydrochlorin => Cobalt-factor III. Cobalt-sirohydrochlorin + S-Adenosyl-L-methionine <=> Cobalt-factor III + S-Adenosyl-L-homocysteine (R05808, EC 2.1.1.151). Catalysed by precorrin-2/cobalt-factor-2 C20-methyltransferase: QEN48_02635.
5) Cobalt-factor III => Cobalt-precorrin 4. S-Adenosyl-L-methionine + Cobalt-factor III + Reduced acceptor <=> S-Adenosyl-L-homocysteine + Cobalt-precorrin 4 + Acceptor (R11580, EC 2.1.1.272). Catalysed by precorrin-3B C17-methyltransferase / cobalt-factor III methyltransferase: cobJ (QEN48_02620).
6) Cobalt-precorrin 4 => Cobalt-precorrin 5A. Cobalt-precorrin 4 + S-Adenosyl-L-methionine <=> Cobalt-precorrin 5A + S-Adenosyl-L-homocysteine (R05810, EC 2.1.1.271). Catalysed by precorrin-4/cobalt-precorrin-4 C11-methyltransferase: cobM (QEN48_02630).
7) Cobalt-precorrin 5A => Cobalt-precorrin 5B. Cobalt-precorrin 5A + H2O <=> Cobalt-precorrin 5B + Acetaldehyde (R07772, EC 3.7.1.12). Catalysed by cobalt-precorrin 5A hydrolase: QEN48_02625.
8) Cobalt-precorrin 5B => Cobalt-precorrin 6. Cobalt-precorrin 5B + S-Adenosyl-L-methionine <=> Cobalt-precorrin 6 + S-Adenosyl-L-homocysteine (R07773, EC 2.1.1.195). Catalysed by cobalt-precorrin-5B (C1)-methyltransferase: QEN48_02610.
9) Cobalt-precorrin 6 => Cobalt-dihydro-precorrin 6. Reaction R05812. No gene is listed for this step.
10) Cobalt-dihydro-precorrin 6 => Cobalt-precorrin 7. Cobalt-dihydro-precorrin 6 + S-Adenosyl-L-methionine <=> Cobalt-precorrin 7 + S-Adenosyl-L-homocysteine + CO2 (R07774, EC 2.1.1.196). Catalysed by cobalt-precorrin-6B (C15)-methyltransferase: QEN48_02640.
11) Cobalt-precorrin 7 => Cobalt-precorrin 8. Cobalt-precorrin 7 + S-Adenosyl-L-methionine <=> Cobalt-precorrin 8 + S-Adenosyl-L-homocysteine (R07775, EC 2.1.1.289). Catalysed by cobalt-precorrin-7 (C5)-methyltransferase: QEN48_02605.
12) Cobalt-precorrin 8 <=> Cobyrinate (R05814, EC 5.4.99.60). Catalysed by precorrin-8X/cobalt-precorrin-8 methylmutase: QEN48_02615.
13) Cobyrinate => Cob(II)yrinate a,c diamide. Cobyrinate + 2 L-Glutamine + 2 ATP + 2 H2O <=> Cob(II)yrinate a,c diamide + 2 L-Glutamate + 2 ADP + 2 Orthophosphate (R05815, EC 6.3.5.11). Catalysed by cobyrinic acid a,c-diamide synthase: cobB (QEN48_07870).

[Heme biosynthesis, plants and bacteria, glutamate => heme (module M00121, partly present)]
1) L-Glutamate => L-Glutamyl-tRNA(Glu). tRNA(Glu) + L-Glutamate + ATP <=> L-Glutamyl-tRNA(Glu) + Diphosphate + AMP (R05578, EC 6.1.1.17). Catalysed by glutamyl-tRNA synthetase: QEN48_07345.
2) L-Glutamyl-tRNA(Glu) => (S)-4-Amino-5-oxopentanoate. L-Glutamyl-tRNA(Glu) + NADPH + H+ <=> (S)-4-Amino-5-oxopentanoate + tRNA(Glu) + NADP+ (R04109, EC 1.2.1.70). Catalysed by glutamyl-tRNA reductase: hemA (QEN48_04880).
3) (S)-4-Amino-5-oxopentanoate => 5-Aminolevulinate. 5-Aminolevulinate <=> (S)-4-Amino-5-oxopentanoate (R02272, EC 5.4.3.8). Catalysed by glutamate-1-semialdehyde 2,1-aminomutase: hemL (QEN48_00995).
4) 5-Aminolevulinate => Porphobilinogen. 2 5-Aminolevulinate <=> Porphobilinogen + 2 H2O (R00036, EC 4.2.1.24). Catalysed by porphobilinogen synthase: hemB (QEN48_04145).
5) Porphobilinogen => Hydroxymethylbilane. 4 Porphobilinogen + H2O <=> Hydroxymethylbilane + 4 Ammonia (R00084, EC 2.5.1.61). Catalysed by hydroxymethylbilane synthase: hemC (QEN48_01000).
6) Hydroxymethylbilane => Uroporphyrinogen III. Hydroxymethylbilane <=> Uroporphyrinogen III + H2O (R03165, EC 4.2.1.75). Catalysed by uroporphyrinogen-III synthase: QEN48_04885.
7) Uroporphyrinogen III => Coproporphyrinogen III. Uroporphyrinogen III <=> Coproporphyrinogen III + 4 CO2 (R03197, EC 4.1.1.37). Catalysed by uroporphyrinogen decarboxylase: QEN48_05950.
8) Coproporphyrinogen III => Protoporphyrinogen IX. Reaction R03220 or R06895. No gene is listed for this step.
9) Protoporphyrinogen IX => Protoporphyrin. Protoporphyrinogen IX + 3 Quinone <=> Protoporphyrin + 3 Hydroquinone (R09489, EC 1.3.5.3). Catalysed by menaquinone-dependent protoporphyrinogen oxidase: QEN48_05750.
10) Protoporphyrin => Heme. Reaction R00310. No gene is listed for this step.

[Cobalamin biosynthesis, cobyrinate a,c-diamide => cobalamin (module M00122, partly present)]
1) Cob(II)yrinate a,c diamide => Adenosyl cobyrinate a,c diamide. 2 ATP + 2 Cob(II)yrinate a,c diamide + [Reduced NADPH---hemoprotein reductase] <=> 2 Triphosphate + 2 Adenosyl cobyrinate a,c diamide + [Oxidized NADPH---hemoprotein reductase] (R12184, EC 2.5.1.17). Catalysed by cob(I)alamin adenosyltransferase: QEN48_01980.
2) Adenosyl cobyrinate a,c diamide => Adenosyl cobyrinate hexaamide. Adenosyl cobyrinate a,c diamide + 4 L-Glutamine + 4 ATP + 4 H2O <=> Adenosyl cobyrinate hexaamide + 4 L-Glutamate + 4 Orthophosphate + 4 ADP (R05225, EC 6.3.5.10). Catalysed by adenosylcobyric acid synthase: QEN48_02265.
3) Adenosyl cobyrinate hexaamide => Adenosyl cobinamide. ATP + Adenosyl cobyrinate hexaamide + (R)-1-Aminopropan-2-ol <=> ADP + Orthophosphate + Adenosyl cobinamide (R07302, EC 6.3.1.10). Catalysed by adenosylcobinamide-phosphate synthase: QEN48_04020.
4) Adenosyl cobinamide => Adenosyl cobinamide phosphate. Reaction R05221 or R06558. No gene is listed for this step.
* Alternative to steps 3-4: Adenosyl cobyrinate hexaamide => Adenosyl cobinamide phosphate. Adenosyl cobyrinate hexaamide + D-1-Aminopropan-2-ol O-phosphate + ATP <=> Adenosyl cobinamide phosphate + ADP + Orthophosphate (R06529, EC 6.3.1.10). Catalysed by adenosylcobinamide-phosphate synthase: QEN48_04020.
5) Adenosyl cobinamide phosphate => Adenosine-GDP-cobinamide. Adenosyl cobinamide phosphate + GTP <=> Adenosine-GDP-cobinamide + Diphosphate (R05222, EC 2.7.7.62). Catalysed by adenosylcobinamide-phosphate guanylyltransferase: QEN48_01995.
6) New starting compound: Dimethylbenzimidazole => N1-(5-Phospho-alpha-D-ribosyl)-5,6-dimethylbenzimidazole. Nicotinate D-ribonucleotide + Dimethylbenzimidazole <=> Nicotinate + N1-(5-Phospho-alpha-D-ribosyl)-5,6-dimethylbenzimidazole + H+ (R04148, EC 2.4.2.21). Catalysed by nicotinate-nucleotide--dimethylbenzimidazole phosphoribosyltransferase: cobT (QEN48_03810).
7) N1-(5-Phospho-alpha-D-ribosyl)-5,6-dimethylbenzimidazole => alpha-Ribazole. Reaction R04594. No gene is listed for this step.
8) Adenosine-GDP-cobinamide + alpha-Ribazole => Cobamide coenzyme. Cobamide coenzyme + GMP <=> Adenosine-GDP-cobinamide + alpha-Ribazole (R05223, EC 2.7.8.26). Catalysed by adenosylcobinamide-GDP ribazoletransferase: cobS (QEN48_02000).

[Cobalamin biosynthesis, aerobic, uroporphyrinogen III => precorrin 2 => cobyrinate a,c-diamide (module M00925, partly present)]
1) Uroporphyrinogen III => Precorrin 2. Reaction R03194 (cobA), as in step 1 of module M00924.
2) Precorrin 2 => Precorrin 3A. S-Adenosyl-L-methionine + Precorrin 2 <=> S-Adenosyl-L-homocysteine + Precorrin 3A + H+ (R03948, EC 2.1.1.130). Catalysed by precorrin-2/cobalt-factor-2 C20-methyltransferase: QEN48_02635.
3) Precorrin 3A => Precorrin 3B. Reaction R05217. No gene is listed for this step.
4) Precorrin 3B => Precorrin 4. S-Adenosyl-L-methionine + Precorrin 3B <=> S-Adenosyl-L-homocysteine + Precorrin 4 (R05180, EC 2.1.1.131). Catalysed by precorrin-3B C17-methyltransferase / cobalt-factor III methyltransferase: cobJ.
5) Precorrin 4 => Precorrin 5. S-Adenosyl-L-methionine + Precorrin 4 <=> S-Adenosyl-L-homocysteine + Precorrin 5 (R05181, EC 2.1.1.133). Catalysed by precorrin-4/cobalt-precorrin-4 C11-methyltransferase: cobM.
6) Precorrin 5 => Precorrin 6X. Reaction R05219. No gene is listed for this step.
7) Precorrin 6X => Precorrin 6Y. Reaction R05150. No gene is listed for this step.
8) Precorrin 6Y => Precorrin 8X. Reaction R05149. No gene is listed for this step.
9) Precorrin 8X <=> Hydrogenobyrinate (R05177, EC 5.4.99.61). Catalysed by precorrin-8X/cobalt-precorrin-8 methylmutase: QEN48_02615.
10) Hydrogenobyrinate => Hydrogenobyrinate a,c diamide. Hydrogenobyrinate + 2 L-Glutamine + 2 ATP + 2 H2O <=> Hydrogenobyrinate a,c diamide + 2 Orthophosphate + 2 L-Glutamate + 2 ADP (R05224, EC 6.3.5.9). Catalysed by cobyrinic acid a,c-diamide synthase: cobB.
11) Hydrogenobyrinate a,c diamide => Cob(II)yrinate a,c diamide. Reaction R05227. No gene is listed for this step.

[Further reactions]
* Cob(I)yrinate a,c diamide => Adenosyl cobyrinate a,c diamide. Cob(I)yrinate a,c diamide + ATP <=> Adenosyl cobyrinate a,c diamide + Triphosphate (R05220, EC 2.5.1.17). Catalysed by cob(I)alamin adenosyltransferase: QEN48_01980.
* Uroporphyrinogen I => Coproporphyrinogen I. Uroporphyrinogen I <=> Coproporphyrinogen I + 4 CO2 (R04972, EC 4.1.1.37). Catalysed by uroporphyrinogen decarboxylase: QEN48_05950.
* Heme => Heme O. Heme + H2O + trans,trans-Farnesyl diphosphate <=> Heme O + Diphosphate (R07411, EC 2.5.1.141). Catalysed by heme o synthase: QEN48_01405.
* Cob(I)alamin => Cobamide coenzyme. ATP + Cob(I)alamin <=> Triphosphate + Cobamide coenzyme (R01492, EC 2.5.1.17). Catalysed by cob(I)alamin adenosyltransferase: QEN48_01980.
* Cobinamide => Adenosyl cobinamide. ATP + Cobinamide <=> Triphosphate + Adenosyl cobinamide (R07268, EC 2.5.1.17). Catalysed by cob(I)alamin adenosyltransferase: QEN48_01980.

[Modules complete in this genome]
* Heme biosynthesis, archaea, siroheme => heme (M00847)
* Coenzyme F430 biosynthesis, sirohydrochlorin => coenzyme F430 (M00836)
